Pyruvate metabolism - Spirochaeta africana
KEGG pathway sfc00620
Organism: Spirochaeta africana (Prokaryotes > Bacteria > Spirochaetota > Spirochaeta)
Derived from the reference map by orthology, which does not show that the pathway is active here.
Class: Metabolism > Carbohydrate metabolism

Pyruvate oxidation, pyruvate => acetyl-CoA (module M00307, complete in this genome)
1) Pyruvate + Thiamin diphosphate => 2-(alpha-Hydroxyethyl)thiamine diphosphate. Pyruvate + Thiamin diphosphate <=> 2-(alpha-Hydroxyethyl)thiamine diphosphate + CO2 (R00014, EC 1.2.4.1). Catalysed by pyruvate dehydrogenase E1 component subunit alpha: Spiaf_1803; pyruvate dehydrogenase E1 component subunit beta: Spiaf_1802.
2) 2-(alpha-Hydroxyethyl)thiamine diphosphate + Enzyme N6-(lipoyl)lysine <=> [Dihydrolipoyllysine-residue acetyltransferase] S-acetyldihydrolipoyllysine + Thiamin diphosphate (R03270, EC 1.2.4.1). Catalysed by pyruvate dehydrogenase E1 component subunit alpha: Spiaf_1803; pyruvate dehydrogenase E1 component subunit beta: Spiaf_1802.
3) [Dihydrolipoyllysine-residue acetyltransferase] S-acetyldihydrolipoyllysine <=> Acetyl-CoA + Enzyme N6-(dihydrolipoyl)lysine. Acetyl-CoA + Enzyme N6-(dihydrolipoyl)lysine <=> CoA + [Dihydrolipoyllysine-residue acetyltransferase] S-acetyldihydrolipoyllysine (R02569, EC 2.3.1.12). Catalysed by pyruvate dehydrogenase E2 component (dihydrolipoyllysine-residue acetyltransferase): Spiaf_1801.
* Alternative to steps 1-3: Pyruvate => Acetyl-CoA. Pyruvate + CoA + NAD+ <=> Acetyl-CoA + CO2 + NADH + H+ (R00209, EC 1.2.1.104). Catalysed by pyruvate dehydrogenase E1 component subunit alpha: Spiaf_1803; pyruvate dehydrogenase E1 component subunit beta: Spiaf_1802; dihydrolipoyl dehydrogenase: Spiaf_1800, Spiaf_0773; pyruvate dehydrogenase E2 component (dihydrolipoyllysine-residue acetyltransferase): Spiaf_1801. Alternatively: 2 Reduced ferredoxin + Acetyl-CoA + CO2 + 2 H+ <=> 2 Oxidized ferredoxin + Pyruvate + CoA (R01196, EC 1.2.7.1). Catalysed by pyruvate-ferredoxin/flavodoxin oxidoreductase: Spiaf_0538. Alternatively: Pyruvate + CoA + Oxidized flavodoxin <=> Acetyl-CoA + CO2 + Reduced flavodoxin (R10866, EC 1.2.8.1). Catalysed by pyruvate-ferredoxin/flavodoxin oxidoreductase: Spiaf_0538.
4) Enzyme N6-(dihydrolipoyl)lysine <=> Enzyme N6-(lipoyl)lysine. Enzyme N6-(dihydrolipoyl)lysine + NAD+ <=> Enzyme N6-(lipoyl)lysine + NADH + H+ (R07618, EC 1.8.1.4). Catalysed by dihydrolipoyl dehydrogenase: Spiaf_1800, Spiaf_0773.

Phosphate acetyltransferase-acetate kinase pathway, acetyl-CoA => acetate (module M00579, complete in this genome)
1) Acetyl-CoA <=> Acetyl phosphate. Acetyl-CoA + Orthophosphate <=> CoA + Acetyl phosphate (R00230, EC 2.3.1.8). Catalysed by phosphate acetyltransferase: Spiaf_2203.
2) Acetyl phosphate <=> Acetate. ATP + Acetate <=> ADP + Acetyl phosphate (R00315, EC 2.7.2.1). Catalysed by acetate kinase: Spiaf_2497, Spiaf_1162.

CAM (Crassulacean acid metabolism), light (module M00169, complete in this genome)
1) (S)-Malate <=> Pyruvate + CO2. (S)-Malate + NADP+ <=> Pyruvate + CO2 + NADPH + H+ (R00216, EC 1.1.1.40). Catalysed by malate dehydrogenase (oxaloacetate-decarboxylating)(NADP+): Spiaf_0825.
2) Pyruvate <=> Phosphoenolpyruvate. ATP + Pyruvate + Orthophosphate <=> AMP + Phosphoenolpyruvate + Diphosphate (R00206, EC 2.7.9.1). Catalysed by pyruvate, orthophosphate dikinase: Spiaf_0166.

Further reactions
* Phosphoenolpyruvate => Oxaloacetate. Orthophosphate + Oxaloacetate <=> H2O + Phosphoenolpyruvate + CO2 (R00345, EC 4.1.1.31). Catalysed by phosphoenolpyruvate carboxylase: Spiaf_0824.
* Pyruvate <=> Phosphoenolpyruvate. ATP + Pyruvate + H2O <=> AMP + Phosphoenolpyruvate + Orthophosphate (R00199, EC 2.7.9.2). Catalysed by pyruvate, water dikinase: Spiaf_2157.
* Phosphoenolpyruvate => Pyruvate. ATP + Pyruvate <=> ADP + Phosphoenolpyruvate (R00200, EC 2.7.1.40). Catalysed by pyruvate kinase: Spiaf_2001.
* Acetyl phosphate => Acetate. Acetyl phosphate + H2O <=> Acetate + Orthophosphate (R00317, EC 3.6.1.7). Catalysed by acylphosphatase: Spiaf_1269.
* Acetyl-CoA + Formate <=> Pyruvate. Acetyl-CoA + Formate <=> CoA + Pyruvate (R00212, EC 2.3.1.54). Catalysed by formate C-acetyltransferase: Spiaf_2421.
* Acetyl-CoA => Acetoacetyl-CoA. 2 Acetyl-CoA <=> CoA + Acetoacetyl-CoA (R00238, EC 2.3.1.9). Catalysed by acetyl-CoA C-acetyltransferase: Spiaf_2588.
* Acetyl-CoA => Malonyl-CoA. ATP + Acetyl-CoA + HCO3- <=> ADP + Orthophosphate + Malonyl-CoA (R00742, EC 6.4.1.2). Catalysed by acetyl-CoA carboxylase, biotin carboxylase subunit: Spiaf_2213; acetyl-CoA carboxylase carboxyl transferase subunit alpha: Spiaf_2211; acetyl-CoA carboxylase carboxyl transferase subunit beta: Spiaf_2212; acetyl-CoA carboxylase biotin carboxyl carrier protein: Spiaf_2214.
* Acetyl-CoA => alpha-Isopropylmalate. alpha-Isopropylmalate + CoA <=> Acetyl-CoA + 3-Methyl-2-oxobutanoic acid + H2O (R01213, EC 2.3.3.13). Catalysed by 2-isopropylmalate synthase: Spiaf_1894, Spiaf_2397.
* Phosphoenolpyruvate => Pyruvate. Nucleoside triphosphate + Pyruvate <=> NDP + Phosphoenolpyruvate (R02320, EC 2.7.1.40). Catalysed by pyruvate kinase: Spiaf_2001.
* Oxaloacetate <=> Phosphoenolpyruvate. Diphosphate + Oxaloacetate <=> Orthophosphate + Phosphoenolpyruvate + CO2 (R00346, EC 4.1.1.38). Catalysed by phosphoenolpyruvate carboxykinase (diphosphate): Spiaf_0914.
* (S)-Malate <=> Fumarate. (S)-Malate <=> Fumarate + H2O (R01082, EC 4.2.1.2). Catalysed by fumarate hydratase, class II: Spiaf_1812.
* (S)-Lactate <=> Pyruvate. (S)-Lactate + NAD+ <=> Pyruvate + NADH + H+ (R00703, EC 1.1.1.27). Catalysed by L-lactate dehydrogenase: Spiaf_2292.
* Acetaldehyde <=> Acetyl-CoA. Acetaldehyde + CoA + NAD+ <=> Acetyl-CoA + NADH + H+ (R00228, EC 1.2.1.10). Catalysed by acetaldehyde dehydrogenase / alcohol dehydrogenase: Spiaf_2451.
* Acetaldehyde <=> Acetate. Acetaldehyde + NAD+ + H2O <=> Acetate + NADH + H+ (R00710, EC 1.2.1.3). Catalysed by aldehyde dehydrogenase (NAD+): Spiaf_2546.
* Ethanol <=> Acetaldehyde. Ethanol + NAD+ <=> Acetaldehyde + NADH + H+ (R00754, EC 1.1.1.1). Catalysed by acetaldehyde dehydrogenase / alcohol dehydrogenase: Spiaf_2451.
* (R)-S-Lactoylglutathione => (R)-Lactate. (R)-S-Lactoylglutathione + H2O <=> Glutathione + (R)-Lactate (R01736, EC 3.1.2.6). Catalysed by hydroxyacylglutathione hydrolase: Spiaf_2059, Spiaf_1655.

Modules complete in this genome
* Phosphate acetyltransferase-acetate kinase pathway, acetyl-CoA => acetate (M00579)
* Pyruvate oxidation, pyruvate => acetyl-CoA (M00307)
* CAM (Crassulacean acid metabolism), light (M00169)
